Glycerophospholipid metabolism in Fervidobacterium thailandense

Class: Membrane lipid metabolism. Proteins placed by automatic annotation (unreviewed entries).

Member: glycerol-3-phosphate dehydrogenase [NAD(P)(+)] (EC 1.1.1.94); glycerol-3-phosphate dehydrogenase (NAD(+)) (EC 1.1.1.8). Genes: gpsA (A4H02_02335, A0A1E3G4C3)
  sn-glycerol 3-phosphate + NAD(+) = dihydroxyacetone phosphate + NADH + H(+) [RHEA:11092]
  sn-glycerol 3-phosphate + NADP(+) = dihydroxyacetone phosphate + NADPH + H(+) [RHEA:11096]
